Pathway: Carbon fixation in photosynthetic organisms - Tardiphaga alba
KEGG pathway talz00710
Organism: Tardiphaga alba (Prokaryotes > Bacteria > Alphaproteobacteria > Tardiphaga)
Projected from a reference pathway through KEGG orthologs, so not all of it need apply to this organism.
Class: Metabolism > Energy metabolism

[CAM (Crassulacean acid metabolism), dark (module M00168, complete in this genome)]
1) Phosphoenolpyruvate + CO2 => Oxaloacetate. Orthophosphate + Oxaloacetate <=> H2O + Phosphoenolpyruvate + CO2 (R00345, EC 4.1.1.31). Catalysed by phosphoenolpyruvate carboxylase: RPMA_20265.
2) Oxaloacetate => (S)-Malate. (S)-Malate + NAD+ <=> Oxaloacetate + NADH + H+ (R00342, EC 1.1.1.37). Catalysed by malate dehydrogenase: mdh (RPMA_00655).

[CAM (Crassulacean acid metabolism), light (module M00169, complete in this genome)]
1) (S)-Malate <=> Pyruvate + CO2. (S)-Malate + NADP+ <=> Pyruvate + CO2 + NADPH + H+ (R00216, EC 1.1.1.40). Catalysed by malate dehydrogenase (oxaloacetate-decarboxylating)(NADP+): RPMA_13535.
2) Pyruvate => Phosphoenolpyruvate. ATP + Pyruvate + Orthophosphate <=> AMP + Phosphoenolpyruvate + Diphosphate (R00206, EC 2.7.9.1). Catalysed by pyruvate, orthophosphate dikinase: RPMA_24485.

[Reductive pentose phosphate cycle (Calvin cycle) (module M00165, partly present)]
1) CO2 + D-Ribulose 1,5-bisphosphate => 3-Phospho-D-glycerate. Reaction R00024. No gene is listed for this step.
2) 3-Phospho-D-glycerate => 3-Phospho-D-glyceroyl phosphate. ATP + 3-Phospho-D-glycerate <=> ADP + 3-Phospho-D-glyceroyl phosphate (R01512, EC 2.7.2.3). Catalysed by phosphoglycerate kinase: RPMA_22960.
3) 3-Phospho-D-glyceroyl phosphate => D-Glyceraldehyde 3-phosphate. D-Glyceraldehyde 3-phosphate + Orthophosphate + NAD+ <=> 3-Phospho-D-glyceroyl phosphate + NADH + H+ (R01061, EC 1.2.1.12). Catalysed by glyceraldehyde 3-phosphate dehydrogenase (phosphorylating): gap (RPMA_22955).
4) D-Glyceraldehyde 3-phosphate <=> Glycerone phosphate (R01015, EC 5.3.1.1). Catalysed by triosephosphate isomerase (TIM): RPMA_16010.
5) D-Glyceraldehyde 3-phosphate + Glycerone phosphate => D-Fructose 1,6-bisphosphate. D-Fructose 1,6-bisphosphate <=> Glycerone phosphate + D-Glyceraldehyde 3-phosphate (R01068, EC 4.1.2.13). Catalysed by fructose-bisphosphate aldolase, class I: RPMA_22985; fructose-bisphosphate aldolase, class II: RPMA_22970.
6) D-Fructose 1,6-bisphosphate => D-Fructose 6-phosphate. D-Fructose 1,6-bisphosphate + H2O <=> D-Fructose 6-phosphate + Orthophosphate (R00762, EC 3.1.3.11). Catalysed by fructose-1,6-bisphosphatase I: RPMA_06880; fructose-1,6-bisphosphatase II / sedoheptulose-1,7-bisphosphatase: glpX (RPMA_14320).
7) D-Fructose 6-phosphate + D-Glyceraldehyde 3-phosphate <=> D-Erythrose 4-phosphate + D-Xylulose 5-phosphate (R01067, EC 2.2.1.1). Catalysed by transketolase: tkt (RPMA_22950).
8) D-Erythrose 4-phosphate + Glycerone phosphate => Sedoheptulose 1,7-bisphosphate. Sedoheptulose 1,7-bisphosphate <=> Glycerone phosphate + D-Erythrose 4-phosphate (R01829, EC 4.1.2.13). Catalysed by fructose-bisphosphate aldolase, class I: RPMA_22985; fructose-bisphosphate aldolase, class II: RPMA_22970.
9) From the product of step 7: D-Erythrose 4-phosphate + D-Fructose 6-phosphate => Sedoheptulose 7-phosphate + D-Glyceraldehyde 3-phosphate. Sedoheptulose 7-phosphate + D-Glyceraldehyde 3-phosphate <=> D-Erythrose 4-phosphate + D-Fructose 6-phosphate (R08575, EC 2.2.1.2). Catalysed by transaldolase / glucose-6-phosphate isomerase: RPMA_08565.
10) From the product of step 8: Sedoheptulose 1,7-bisphosphate => Sedoheptulose 7-phosphate. Sedoheptulose 1,7-bisphosphate + H2O <=> Sedoheptulose 7-phosphate + Orthophosphate (R01845, EC 3.1.3.11, 3.1.3.37). Catalysed by fructose-1,6-bisphosphatase II / sedoheptulose-1,7-bisphosphatase: glpX.
11) Sedoheptulose 7-phosphate + D-Glyceraldehyde 3-phosphate <=> D-Ribose 5-phosphate + D-Xylulose 5-phosphate (R01641, EC 2.2.1.1). Catalysed by transketolase: tkt.
12) D-Ribose 5-phosphate <=> D-Ribulose 5-phosphate (R01056, EC 5.3.1.6). Catalysed by ribose 5-phosphate isomerase A: rpiA (RPMA_11370).
13) From the product of step 11: D-Xylulose 5-phosphate => D-Ribulose 5-phosphate. D-Ribulose 5-phosphate <=> D-Xylulose 5-phosphate (R01529, EC 5.1.3.1). Catalysed by ribulose-phosphate 3-epimerase: RPMA_19635.
14) D-Ribulose 5-phosphate => D-Ribulose 1,5-bisphosphate. Reaction R01523. No gene is listed for this step.

[Modules complete in this genome]
- CAM (Crassulacean acid metabolism), dark (M00168)
- CAM (Crassulacean acid metabolism), light (M00169)
